Organism: Dongibacter bovis. Proteins placed by automatic annotation (unreviewed entries).

Member: pyridoxal 5'-phosphate synthase (glutamine hydrolyzing) (EC 4.3.3.6). Genes: pdxS (HF878_04215, A0A848B357)
  aldehydo-D-ribose 5-phosphate + D-glyceraldehyde 3-phosphate + L-glutamine = pyridoxal 5'-phosphate + L-glutamate + phosphate + 3 H2O + H(+) [RHEA:31507]
Member: pyridoxal 5'-phosphate synthase (glutamine hydrolyzing) (EC 4.3.3.6); glutaminase (EC 3.5.1.2). Genes: pdxT (HF878_04220, A0A848B3C1)
  aldehydo-D-ribose 5-phosphate + D-glyceraldehyde 3-phosphate + L-glutamine = pyridoxal 5'-phosphate + L-glutamate + phosphate + 3 H2O + H(+) [RHEA:31507]
  L-glutamine + H2O = L-glutamate + NH4(+) [RHEA:15889]

Pathway: pyridoxal 5'-phosphate biosynthesis (cofactor biosynthesis) in Dongibacter bovis.
